# Vesicle trafficking > Golgi-ER retrograde trafficking > Coat protein I (COPI) coatomer machinery > coat protein complex > cargo adaptor F-subcomplex

Organism: Solanum tuberosum
Source: MapMan bin assignment (PLAZA 5.0)

Vesicle trafficking > Golgi-ER retrograde trafficking > Coat protein I (COPI) coatomer machinery > coat protein complex > cargo adaptor F-subcomplex > subunit beta (3):
LOC102580399, PGSC0003DMG401021320, LOC102585088

Vesicle trafficking > Golgi-ER retrograde trafficking > Coat protein I (COPI) coatomer machinery > coat protein complex > cargo adaptor F-subcomplex > subunit gamma (1):
- LOC102583052 (coatomer subunit gamma)

Vesicle trafficking > Golgi-ER retrograde trafficking > Coat protein I (COPI) coatomer machinery > coat protein complex > cargo adaptor F-subcomplex > subunit delta (1):
LOC102588907

Vesicle trafficking > Golgi-ER retrograde trafficking > Coat protein I (COPI) coatomer machinery > coat protein complex > cargo adaptor F-subcomplex > subunit zeta (3):
- LOC102583032 (coatomer subunit zeta-1-like)
- LOC102599693 (coatomer subunit zeta-1-like)
- LOC102591694 (coatomer subunit zeta-2-like)

Identifier: 22.2.1.1.4
Parent bin: Vesicle trafficking > Golgi-ER retrograde trafficking > Coat protein I (COPI) coatomer machinery > coat protein complex
Child terms with annotated genes: Vesicle trafficking > Golgi-ER retrograde trafficking > Coat protein I (COPI) coatomer machinery > coat protein complex > cargo adaptor F-subcomplex > subunit beta (3); Vesicle trafficking > Golgi-ER retrograde trafficking > Coat protein I (COPI) coatomer machinery > coat protein complex > cargo adaptor F-subcomplex > subunit gamma (1); Vesicle trafficking > Golgi-ER retrograde trafficking > Coat protein I (COPI) coatomer machinery > coat protein complex > cargo adaptor F-subcomplex > subunit delta (1); Vesicle trafficking > Golgi-ER retrograde trafficking > Coat protein I (COPI) coatomer machinery > coat protein complex > cargo adaptor F-subcomplex > subunit zeta (3)
